Organism: Pseudotsuga menziesii
Source: PlantRegMap
Method: promoter scan with the factor's binding motif, no further support

Genes with the motif in their promoter (648):
PSME_00055926, PSME_00037869, PSME_00042484, PSME_00028596, PSME_00020585, PSME_00024048, PSME_00056765, PSME_00020620, PSME_00020107, PSME_00020442, PSME_00038083, PSME_00051595, PSME_00012430, PSME_00015784, PSME_00020396, PSME_00045509, PSME_00025591, PSME_00050639, PSME_00040716, PSME_00002302, PSME_00038381, PSME_00044054, PSME_00055068, PSME_00021836, PSME_00024063,
PSME_00054780, PSME_00049427, PSME_00014370, PSME_00044059, PSME_00000098, PSME_00021225, PSME_00033995, PSME_00029095, PSME_00052281, PSME_00042375, PSME_00011821, PSME_00003093, PSME_00004103, PSME_00054631, PSME_00051685, PSME_00015145, PSME_00014834, PSME_00011994, PSME_00028569, PSME_00044637, PSME_00051723, PSME_00017736, PSME_00036924, PSME_00035109, PSME_00038369,
PSME_00001515, PSME_00025127, PSME_00038397, PSME_00011610, PSME_00043937, PSME_00030150, PSME_00035368, PSME_00007227, PSME_00011964, PSME_00031676, PSME_00028800, PSME_00027175, PSME_00053774, PSME_00053156, PSME_00004335, PSME_00044129, PSME_00014900, PSME_00006595, PSME_00032803, PSME_00007448, PSME_00015232, PSME_00055167, PSME_00012164, PSME_00023974, PSME_00034515,
PSME_00017001, PSME_00004777, PSME_00022914, PSME_00041609, PSME_00019844, PSME_00020341, PSME_00042249, PSME_00034135, PSME_00023671, PSME_00013068, PSME_00009026, PSME_00039539, PSME_00022707, PSME_00048983, PSME_00017596, PSME_00056613, PSME_00010085, PSME_00011130, PSME_00019630, PSME_00037835, PSME_00014609, PSME_00037833, PSME_00043291, PSME_00026905, PSME_00023603,
PSME_00051220, PSME_00036909, PSME_00002067, PSME_00048302, PSME_00020053, PSME_00055826, PSME_00048012, PSME_00015951, PSME_00031380, PSME_00034840, PSME_00010098, PSME_00040651, PSME_00037166, PSME_00040645, PSME_00029549, PSME_00046535, PSME_00043971, PSME_00002619, PSME_00017571, PSME_00055076, PSME_00011320, PSME_00015978, PSME_00052008, PSME_00008910, PSME_00055395,
PSME_00004720, PSME_00005927, PSME_00040756, PSME_00051112, PSME_00003480, PSME_00011982, PSME_00012585, PSME_00012713, PSME_00047450, PSME_00022322, PSME_00006803, PSME_00047285, PSME_00001285, PSME_00004160, PSME_00035875, PSME_00003200, PSME_00010154, PSME_00017839, PSME_00029907, PSME_00028315, PSME_00025384, PSME_00024899, PSME_00052928, PSME_00028188, PSME_00004101,
PSME_00018904, PSME_00047634, PSME_00040336, PSME_00010083, PSME_00007041, PSME_00052067, PSME_00039388, PSME_00007198, PSME_00032660, PSME_00041495, PSME_00003486, PSME_00022334, PSME_00037479, PSME_00025025, PSME_00045163, PSME_00048457, PSME_00007099, PSME_00006399, PSME_00033624, PSME_00040332, PSME_00041783, PSME_00051803, PSME_00040737, PSME_00002038, PSME_00003455,
PSME_00045464, PSME_00033625, PSME_00031099, PSME_00033448, PSME_00038802, PSME_00001689, PSME_00040758, PSME_00004806, PSME_00055849, PSME_00049445, PSME_00038870, PSME_00034842, PSME_00033267, PSME_00053456, PSME_00004841, PSME_00026356, PSME_00039941, PSME_00042820, PSME_00024301, PSME_00003171, PSME_00010915, PSME_00035136, PSME_00012661, PSME_00015764, PSME_00024051,
PSME_00023078, PSME_00043901, PSME_00002217, PSME_00051658, PSME_00025696, PSME_00049978, PSME_00001155, PSME_00014421, PSME_00002078, PSME_00038962, PSME_00008517, PSME_00000351, PSME_00026179, PSME_00025210, PSME_00052552, PSME_00001222, PSME_00047538, PSME_00003469, PSME_00048819, PSME_00027711, PSME_00001709, PSME_00053480, PSME_00021693, PSME_00051203, PSME_00017913,
PSME_00026826, PSME_00019801, PSME_00044533, PSME_00020882, PSME_00047075, PSME_00008469, PSME_00056523, PSME_00036118, PSME_00052685, PSME_00020574, PSME_00033078, PSME_00014086, PSME_00056130, PSME_00033764, PSME_00044062, PSME_00044872, PSME_00019057, PSME_00006422, PSME_00009309, PSME_00032423, PSME_00005513, PSME_00049744, PSME_00042740, PSME_00042813, PSME_00025179,
PSME_00002503, PSME_00035292, PSME_00046175, PSME_00026225, PSME_00014425, PSME_00046427, PSME_00041610, PSME_00035388, PSME_00036119, PSME_00004807, PSME_00047670, PSME_00018841, PSME_00033976, PSME_00024510, PSME_00027261, PSME_00030016, PSME_00027063, PSME_00042309, PSME_00050196, PSME_00037580, PSME_00035412, PSME_00029952, PSME_00037429, PSME_00007945, PSME_00036925,
PSME_00049613, PSME_00023389, PSME_00048700, PSME_00012648, PSME_00028412, PSME_00018424, PSME_00026935, PSME_00056590, PSME_00002837, PSME_00024542, PSME_00018325, PSME_00025311, PSME_00013621, PSME_00026154, PSME_00025828, PSME_00010478, PSME_00020740, PSME_00052813, PSME_00006729, PSME_00003858, PSME_00043007, PSME_00002737, PSME_00014542, PSME_00029657, PSME_00034370,
PSME_00045134, PSME_00036418, PSME_00033990, PSME_00037581, PSME_00020415, PSME_00022577, PSME_00030066, PSME_00049175, PSME_00023499, PSME_00013094, PSME_00017684, PSME_00010802, PSME_00051615, PSME_00039874, PSME_00028370, PSME_00051025, PSME_00047428, PSME_00010571, PSME_00021438, PSME_00013578, PSME_00038482, PSME_00009312, PSME_00033812, PSME_00044823, PSME_00015594,
PSME_00022445, PSME_00007944, PSME_00018110, PSME_00052340, PSME_00011726, PSME_00046858, PSME_00034459, PSME_00040805, PSME_00017606, PSME_00033587, PSME_00004601, PSME_00018819, PSME_00007242, PSME_00022110, PSME_00029058, PSME_00034442, PSME_00029306, PSME_00035437, PSME_00023848, PSME_00034415, PSME_00050869, PSME_00017127, PSME_00051234, PSME_00047396, PSME_00018527,
PSME_00050420, PSME_00008893, PSME_00022103, PSME_00040445, PSME_00026132, PSME_00032489, PSME_00049895, PSME_00034210, PSME_00012184, PSME_00011684, PSME_00023471, PSME_00011835, PSME_00035761, PSME_00053956, PSME_00044573, PSME_00025442, PSME_00007616, PSME_00046365, PSME_00035910, PSME_00034710, PSME_00041277, PSME_00013706, PSME_00042795, PSME_00052649, PSME_00047172,
PSME_00034560, PSME_00050448, PSME_00020371, PSME_00033301, PSME_00007797, PSME_00003270, PSME_00036296, PSME_00043973, PSME_00004002, PSME_00049991, PSME_00030867, PSME_00053338, PSME_00011436, PSME_00018680, PSME_00005760, PSME_00008081, PSME_00022841, PSME_00048770, PSME_00015293, PSME_00033193, PSME_00051620, PSME_00020119, PSME_00035320, PSME_00029529, PSME_00009523,
PSME_00003871, PSME_00004119, PSME_00013136, PSME_00032465, PSME_00035000, PSME_00021878, PSME_00025661, PSME_00005586, PSME_00009132, PSME_00056962, PSME_00023623, PSME_00038396, PSME_00020277, PSME_00036656, PSME_00018502, PSME_00047359, PSME_00041437, PSME_00027031, PSME_00026691, PSME_00047875, PSME_00018859, PSME_00028766, PSME_00023806, PSME_00035141, PSME_00008442,
PSME_00051401, PSME_00020209, PSME_00003521, PSME_00055109, PSME_00028365, PSME_00041486, PSME_00035855, PSME_00001028, PSME_00025100, PSME_00003205, PSME_00039114, PSME_00035079, PSME_00027568, PSME_00028416, PSME_00053041, PSME_00036072, PSME_00051646, PSME_00001430, PSME_00004795, PSME_00048273, PSME_00030099, PSME_00030062, PSME_00006001, PSME_00014708, PSME_00047081,
PSME_00001352, PSME_00012286, PSME_00003667, PSME_00035418, PSME_00032232, PSME_00011448, PSME_00053601, PSME_00041012, PSME_00000993, PSME_00007623, PSME_00036416, PSME_00029081, PSME_00005100, PSME_00042526, PSME_00008964, PSME_00011020, PSME_00045417, PSME_00056264, PSME_00038371, PSME_00001120, PSME_00023049, PSME_00013202, PSME_00009753, PSME_00036028, PSME_00041536,
PSME_00012508, PSME_00015583, PSME_00030828, PSME_00022333, PSME_00050542, PSME_00018359, PSME_00013846, PSME_00033220, PSME_00043886, PSME_00046454, PSME_00017172, PSME_00030995, PSME_00034104, PSME_00043170, PSME_00000974, PSME_00028302, PSME_00047133, PSME_00032443, PSME_00004318, PSME_00001142, PSME_00020621, PSME_00039508, PSME_00013185, PSME_00021972, PSME_00037742,
PSME_00021281, PSME_00049413, PSME_00014085, PSME_00019283, PSME_00012163, PSME_00037051, PSME_00012009, PSME_00009780, PSME_00031729, PSME_00049511, PSME_00045796, PSME_00005740, PSME_00047418, PSME_00052925, PSME_00018650, PSME_00025662, PSME_00049373, PSME_00037008, PSME_00016159, PSME_00032804, PSME_00043397, PSME_00037391, PSME_00009495, PSME_00045644, PSME_00037526,
PSME_00036799, PSME_00012269, PSME_00021280, PSME_00041584, PSME_00006182, PSME_00041577, PSME_00053585, PSME_00021517, PSME_00050631, PSME_00047753, PSME_00019447, PSME_00019505, PSME_00033388, PSME_00021595, PSME_00047299, PSME_00009603, PSME_00035590, PSME_00017815, PSME_00055008, PSME_00017301, PSME_00011335, PSME_00039568, PSME_00007763, PSME_00013028, PSME_00004008,
PSME_00011418, PSME_00008224, PSME_00008269, PSME_00013978, PSME_00023391, PSME_00036847, PSME_00047932, PSME_00010469, PSME_00000505, PSME_00021745, PSME_00002833, PSME_00002133, PSME_00053648, PSME_00017066, PSME_00022500, PSME_00018276, PSME_00024674, PSME_00016135, PSME_00046552, PSME_00023455, PSME_00014359, PSME_00046383, PSME_00015356, PSME_00029143, PSME_00045142,
PSME_00047021, PSME_00049125, PSME_00036966, PSME_00001380, PSME_00039053, PSME_00025949, PSME_00046725, PSME_00036201, PSME_00015453, PSME_00003994, PSME_00054018, PSME_00033387, PSME_00024653, PSME_00048031, PSME_00009341, PSME_00015409, PSME_00038507, PSME_00036495, PSME_00022304, PSME_00021563, PSME_00013382, PSME_00044033, PSME_00040770, PSME_00026242, PSME_00032909,
PSME_00037937, PSME_00056756, PSME_00054411, PSME_00020115, PSME_00030900, PSME_00022365, PSME_00044305, PSME_00042028, PSME_00014453, PSME_00054284, PSME_00000804, PSME_00056344, PSME_00041088, PSME_00032606, PSME_00000210, PSME_00035330, PSME_00041262, PSME_00033656, PSME_00021174, PSME_00020299, PSME_00029662, PSME_00037778, PSME_00010723, PSME_00014007, PSME_00036267,
PSME_00048866, PSME_00052937, PSME_00024655, PSME_00022315, PSME_00006267, PSME_00026856, PSME_00014254, PSME_00031784, PSME_00045299, PSME_00009604, PSME_00007752, PSME_00054377, PSME_00021160, PSME_00049930, PSME_00002813, PSME_00050127, PSME_00008409, PSME_00024599, PSME_00045654, PSME_00036214, PSME_00007511, PSME_00019506, PSME_00052756

Regulon: PSME_00052632 targets
